One subsystem of AGORA2 Cryocola sp 340MFSha3 1, a genome-scale metabolic model of Cryocola sp 340MFSha3 1, version 2.01: 134 reactions and 137 genes.

- 1,2-Diacyl-sn-glycerol (dioctadecanoyl, n-C18:0) [extracellular space] → 1,2-Diacyl-sn-glycerol (dioctadecanoyl, n-C18:0) [cytosol]. 1,2 diacylglycerol transport (extracellular to cytoplasm, n-C18:0), no gene assigned.
- (4-hydroxyphenyl)acetaldehyde [extracellular space] + H+ [extracellular space] ⇌ (4-hydroxyphenyl)acetaldehyde [cytosol] + H+ [cytosol]. (4-hydroxyphenyl)acetaldehyde transport in via proton symport reversible, no gene assigned.
- N-acetyl-D-glucosamine [extracellular space] + Phosphoenolpyruvate [cytosol] → N-acetyl-D-glucosamine 6-phosphate(2-) [cytosol] + Pyruvate [cytosol]. N-Acetyl-D-glucosamine transport via PEP:Pyr PTS (EC 2.7.1.69), encoded by unknown genes and H284_RS0109895. MetaNetX MNXR81468.
- Acetate [extracellular space] ⇌ Acetate [cytosol]. acetate transporter, no gene assigned.
- L-alanyl-L-aspartate [extracellular space] + ATP [cytosol] + H2O [cytosol] → ADP [cytosol] + L-alanyl-L-aspartate [cytosol] + H+ [cytosol] + phosphate [cytosol]. L-alanyl-L-aspartate transport via ABC system, encoded by (H284_RS0113730 or H284_RS0108115) or (H284_RS0100820 or H284_RS0112120 or H284_RS0117750) or (H284_RS0108120 or H284_RS0113735) or (H284_RS0108130 or H284_RS0105100) or (H284_RS20035 or H284_RS0112110 or H284_RS0106375 or H284_RS0117740 or H284_RS0113745 or H284_RS0113130). MetaNetX MNXR66728.
- L-alanyl-L-glutamine [extracellular space] + ATP [cytosol] + H2O [cytosol] → ADP [cytosol] + L-alanyl-L-glutamine [cytosol] + H+ [cytosol] + phosphate [cytosol]. L-alanyl-L-glutamine transport via ABC system, encoded by (H284_RS0108115 or H284_RS0113730) or (H284_RS0117750 or H284_RS0112120 or H284_RS0100820) or (H284_RS0113735 or H284_RS0108120) or (H284_RS0108130 or H284_RS0105100) or (H284_RS0106375 or H284_RS0112110 or H284_RS20035 or H284_RS0113130 or H284_RS0113745 or H284_RS0117740). MetaNetX MNXR66733.
- L-alanyl-L-glutamate [extracellular space] + ATP [cytosol] + H2O [cytosol] → ADP [cytosol] + L-alanyl-L-glutamate [cytosol] + H+ [cytosol] + phosphate [cytosol]. L-alanyl-L-glutamate transport via ABC system, encoded by (H284_RS0108115 or H284_RS0113730) or (H284_RS0100820 or H284_RS0117750 or H284_RS0112120) or (H284_RS0108120 or H284_RS0113735) or (H284_RS0105100 or H284_RS0108130) or (H284_RS20035 or H284_RS0112110 or H284_RS0106375 or H284_RS0117740 or H284_RS0113745 or H284_RS0113130). MetaNetX MNXR27782.
- L-alanylglycine [extracellular space] + ATP [cytosol] + H2O [cytosol] → ADP [cytosol] + L-alanylglycine [cytosol] + H+ [cytosol] + phosphate [cytosol]. L-alanylglycine transport via ABC system, encoded by (H284_RS0108115 or H284_RS0113730) or (H284_RS0100820 or H284_RS0117750 or H284_RS0112120) or (H284_RS0108120 or H284_RS0113735) or (H284_RS0108130 or H284_RS0105100) or (H284_RS20035 or H284_RS0112110 or H284_RS0106375 or H284_RS0117740 or H284_RS0113745 or H284_RS0113130). MetaNetX MNXR66734.
- L-alanyl-L-histidine [extracellular space] + ATP [cytosol] + H2O [cytosol] → ADP [cytosol] + L-alanyl-L-histidine [cytosol] + H+ [cytosol] + phosphate [cytosol]. L-alanyl-L-histidine transport via ABC system, encoded by (H284_RS0108115 or H284_RS0113730) or (H284_RS0100820 or H284_RS0112120 or H284_RS0117750) or (H284_RS0113735 or H284_RS0108120) or (H284_RS0108130 or H284_RS0105100) or (H284_RS0113745 or H284_RS0117740 or H284_RS0113130 or H284_RS20035 or H284_RS0106375 or H284_RS0112110). MetaNetX MNXR66735.
- L-alanyl-L-leucine [extracellular space] + ATP [cytosol] + H2O [cytosol] → ADP [cytosol] + L-alanyl-L-leucine [cytosol] + H+ [cytosol] + phosphate [cytosol]. L-alanyl-L-leucine transport via ABC system, encoded by (H284_RS0113730 or H284_RS0108115) or (H284_RS0100820 or H284_RS0112120 or H284_RS0117750) or (H284_RS0108120 or H284_RS0113735) or (H284_RS0108130 or H284_RS0105100) or (H284_RS0117740 or H284_RS0113745 or H284_RS0113130 or H284_RS20035 or H284_RS0106375 or H284_RS0112110). MetaNetX MNXR66736.
- L-alanyl-L-threonine [extracellular space] + ATP [cytosol] + H2O [cytosol] → ADP [cytosol] + L-alanyl-L-threonine [cytosol] + H+ [cytosol] + phosphate [cytosol]. L-alanyl-L-threonine transport via ABC system, encoded by (H284_RS0108115 or H284_RS0113730) or (H284_RS0112120 or H284_RS0117750 or H284_RS0100820) or (H284_RS0113735 or H284_RS0108120) or (H284_RS0105100 or H284_RS0108130) or (H284_RS20035 or H284_RS0106375 or H284_RS0112110 or H284_RS0117740 or H284_RS0113745 or H284_RS0113130). MetaNetX MNXR79909.
- Allantoin [extracellular space] + H+ [extracellular space] ⇌ Allantoin [cytosol] + H+ [cytosol]. Allatoin transport in via proton symport, encoded by H284_RS0107455 or H284_RS0103665 or H284_RS0115800 or H284_RS20045. MetaNetX MNXR81660.
- Arbutin [extracellular space] + Phosphoenolpyruvate [cytosol] → Arbutin 6-phosphate [cytosol] + Pyruvate [cytosol]. arbutin transport via PEP:Pyr PTS, encoded by unknown genes and H284_RS0109895. MetaNetX MNXR27756.
- L-arabinose [extracellular space] + ATP [cytosol] + H2O [cytosol] → ADP [cytosol] + L-arabinose [cytosol] + H+ [cytosol] + phosphate [cytosol]. L-arabinose transport via ABC system (EC 3.6.3.17), encoded by (H284_RS0104585 and H284_RS0106155 and (H284_RS0110475 or H284_RS0107200)) or (H284_RS0107385 or H284_RS0109650) or (H284_RS0110080 or H284_RS0107380) or (H284_RS0110075 or H284_RS0107375). MetaNetX MNXR774.
- L-asparagine [extracellular space] + H+ [extracellular space] ⇌ L-asparagine [cytosol] + H+ [cytosol]. L-asparagine reversible transport via proton symport, no gene assigned. MetaNetX MNXR849.
- arsenite [extracellular space] ⇌ arsenite [cytosol]. arsenite transport via diffusion, encoded by H284_RS0102735. MetaNetX MNXR854.
- arsenate [extracellular space] ⇌ arsenate [cytosol]. Arsenate transport via permease, encoded by H284_RS0102735. MetaNetX MNXR66725.
- ATP [cytosol] + Biotin [extracellular space] + H2O [cytosol] → ADP [cytosol] + Biotin [cytosol] + H+ [cytosol] + phosphate [cytosol]. Biotin transport via ABC system, encoded by H284_RS0114940. MetaNetX MNXR27598.
- ATP [cytosol] + butanesulfonate [extracellular space] + H2O [cytosol] → ADP [cytosol] + butanesulfonate [cytosol] + H+ [cytosol] + phosphate [cytosol]. butanesulfonate transport via ABC system, encoded by H284_RS0112900 and H284_RS0112905 and H284_RS0112895. MetaNetX MNXR55116.
- calcium(2+) [extracellular space] + H+ [cytosol] → calcium(2+) [cytosol] + H+ [extracellular space]. Calcium transport via proton antiport, irreversible, encoded by H284_RS0115925. MetaNetX MNXR1036.
- ATP [cytosol] + Cadmium [cytosol] + H2O [cytosol] → ADP [cytosol] + Cadmium [extracellular space] + H+ [cytosol] + phosphate [cytosol]. cadmium transport out via ABC system (EC 3.6.3.3, 3.6.3.46), encoded by H284_RS0111915 or H284_RS0114375 or H284_RS0102415. MetaNetX MNXR19981.
- Cadmium [cytosol] + H+ [extracellular space] + potassium [extracellular space] ⇌ Cadmium [extracellular space] + H+ [cytosol] + potassium [cytosol]. cadmium transport out via antiport, reversible, encoded by H284_RS0113820 or H284_RS0103025. MetaNetX MNXR79902.
- potassium [extracellular space] ⇌ potassium [cytosol]. potassium transport via uniport reversible (facilitated diffusion), no gene assigned. MetaNetX MNXR3189.
- H+ [extracellular space] + potassium [cytosol] → H+ [cytosol] + potassium [extracellular space]. potassium proton antiporter irreversible, encoded by H284_RS0108430 or H284_RS0108435.
- ATP [cytosol] + H2O [cytosol] + potassium [extracellular space] → ADP [cytosol] + H+ [extracellular space] + potassium [cytosol] + phosphate [cytosol]. H+/K+ Gastric/Non-Gastric P-ATPase And ABC ATPase (EC 3.6.3.10, 3.6.3.12), encoded by H284_RS0111785 or H284_RS0111780 or H284_RS0111790. MetaNetX MNXR100657.
- H+ [extracellular space] + potassium [extracellular space] + Zinc [cytosol] ⇌ H+ [cytosol] + potassium [cytosol] + Zinc [extracellular space]. Zinc transport out via antiport, encoded by H284_RS0113820 or H284_RS0103025. MetaNetX MNXR27629.
- ATP [cytosol] + H2O [cytosol] + Zinc [extracellular space] → ADP [cytosol] + H+ [cytosol] + phosphate [cytosol] + Zinc [cytosol]. zinc transport via ABC system (EC 3.6.3.5), encoded by H284_RS0110620 and H284_RS0110615 and H284_RS0110610. MetaNetX MNXR5385.
- cellobiose [extracellular space] + Phosphoenolpyruvate [cytosol] → 6-Phospho-beta-D-glucosyl-(1,4)-D-glucose [cytosol] + Pyruvate [cytosol]. cellobiose transport via PEPPyr PTS, encoded by H284_RS0109885. MetaNetX MNXR66727.
- ATP [cytosol] + L-cysteinylglycine [extracellular space] + H2O [cytosol] → ADP [cytosol] + L-cysteinylglycine [cytosol] + H+ [cytosol] + phosphate [cytosol]. L-cysteinylglycine transport via ABC system, encoded by (H284_RS0108115 or H284_RS0113730) or (H284_RS0100820 or H284_RS0117750 or H284_RS0112120) or (H284_RS0113735 or H284_RS0108120) or (H284_RS0108130 or H284_RS0105100) or (H284_RS0117740 or H284_RS0113745 or H284_RS0113130 or H284_RS20035 or H284_RS0106375 or H284_RS0112110). MetaNetX MNXR1130.
- CO2 [extracellular space] ⇌ CO2 [cytosol]. CO2 Transporter via Diffusion, no gene assigned. MetaNetX MNXR96810.
- Co2+ [cytosol] ⇌ Co2+ [extracellular space]. cobalt transport in/out via permease (no H+), encoded by H284_RS0105585 or H284_RS0112690. MetaNetX MNXR82021.
- cytosine [extracellular space] + H+ [extracellular space] ⇌ cytosine [cytosol] + H+ [cytosol]. cytosine transport inout via proton symporter, encoded by H284_RS0107455 or H284_RS0103665 or H284_RS0115800 or H284_RS20045. MetaNetX MNXR1308.
- meso-2,6-Diaminoheptanedioate [extracellular space] + ATP [cytosol] + H2O [cytosol] → meso-2,6-Diaminoheptanedioate [cytosol] + ADP [cytosol] + H+ [cytosol] + phosphate [cytosol]. M-diaminopimelic acid ABC transport, no gene assigned. MetaNetX MNXR1433.
- ATP [cytosol] + Dextrin [extracellular space] + H2O [cytosol] → ADP [cytosol] + Dextrin [cytosol] + H+ [cytosol] + phosphate [cytosol]. Dextrin uptake via ABC transporter, no gene assigned.
- ATP [cytosol] + Gemcitabine [extracellular space] + H2O [cytosol] → ADP [cytosol] + Gemcitabine [cytosol] + H+ [cytosol] + phosphate [cytosol]. Gemcitabine (2,2-difluorodeoxycytidine) Purine nucleoside ABC transporter, no gene assigned.
- 2,2-Difluorodeoxyuridine [cytosol] → 2,2-Difluorodeoxyuridine [extracellular space]. 2,2-Difluorodeoxyuridine export, no gene assigned.
- ATP [cytosol] + 2-deoxy-D-ribose [extracellular space] + H2O [cytosol] → ADP [cytosol] + 2-deoxy-D-ribose [cytosol] + H+ [cytosol] + phosphate [cytosol]. Deoxyribose transport via ABC system, encoded by (H284_RS0105565 or H284_RS0114710 or H284_RS0105570) and H284_RS0114700 and unknown genes. MetaNetX MNXR53371.
- ATP [cytosol] + ethanesulfonate [extracellular space] + H2O [cytosol] → ADP [cytosol] + ethanesulfonate [cytosol] + H+ [cytosol] + phosphate [cytosol]. ethanesulfonate transport via ABC system, encoded by H284_RS0112905 and H284_RS0112895 and H284_RS0112900. MetaNetX MNXR68817.
- ATP [cytosol] + Fe2+ [extracellular space] + H2O [cytosol] → ADP [cytosol] + Fe2+ [cytosol] + H+ [cytosol] + phosphate [cytosol]. iron (II) transport via ABC system, no gene assigned. MetaNetX MNXR2211.
- ATP [cytosol] + Fe3+ [extracellular space] + H2O [cytosol] → ADP [cytosol] + Fe3+ [cytosol] + H+ [cytosol] + phosphate [cytosol]. iron (III) transport via ABC system (EC 3.6.3.30), no gene assigned. MetaNetX MNXR2227.
- Fe3+ [extracellular space] → Fe3+ [cytosol]. iron III transport, encoded by (H284_RS0117780 or H284_RS0111405) and (H284_RS0117775 or H284_RS0111400). MetaNetX MNXR2228.
- ATP [cytosol] + Ferrichrome [extracellular space] + H2O [cytosol] → ADP [cytosol] + Ferrichrome [cytosol] + H+ [cytosol] + phosphate [cytosol]. Ferrichrome transport via ABC module, encoded by H284_RS0116075 and unknown gene and H284_RS0116070 and H284_RS0116080. MetaNetX MNXR2233.
- Folate [extracellular space] + H+ [extracellular space] ⇌ Folate [cytosol] + H+ [cytosol]. Folate Transport via Proton Symport, no gene assigned. MetaNetX MNXR99612.
- D-Fructose [extracellular space] + Phosphoenolpyruvate [cytosol] → D-Fructose 1-phosphate [cytosol] + Pyruvate [cytosol]. D-fructose transport via PEP:Pyr PTS, encoded by H284_RS0103985 and H284_RS0103985 and H284_RS0109895 and unknown gene and H284_RS0103985. MetaNetX MNXR82881.
- galactitol [extracellular space] + Phosphoenolpyruvate [cytosol] → Galactitol 1-phosphate [cytosol] + Pyruvate [cytosol]. Galactitol transport via PEP:Pyr PTS, encoded by unknown genes and H284_RS0109895 and unknown genes. MetaNetX MNXR2532.
- D-Glucosamine [extracellular space] + Phosphoenolpyruvate [cytosol] → D-Glucosamine 6-phosphate [cytosol] + Pyruvate [cytosol]. D-glucosamine transport via PEP:Pyr PTS, encoded by unknown gene and H284_RS0109895. MetaNetX MNXR2545.
- ATP [cytosol] + D-glucose [extracellular space] + H2O [cytosol] → ADP [cytosol] + D-glucose [cytosol] + H+ [cytosol] + phosphate [cytosol]. D-glucose transport via ABC system (EC 3.6.3.17), encoded by H284_RS0106155 and H284_RS0104585 and (H284_RS0107200 or H284_RS0110475). MetaNetX MNXR93922.
- D-glucose [extracellular space] + Phosphoenolpyruvate [cytosol] → D-Glucose 6-phosphate [cytosol] + Pyruvate [cytosol]. D-glucose transport via PEP:Pyr PTS, encoded by unknown genes and H284_RS0109895 and unknown gene. MetaNetX MNXR93928.
- D-glucose [extracellular space] + H+ [extracellular space] → D-glucose [cytosol] + H+ [cytosol]. D-glucose transport in via proton symport, encoded by H284_RS0102055. MetaNetX MNXR93933.
- 4-Aminobutanoate [cytosol] + L-glutamate [extracellular space] ⇌ 4-Aminobutanoate [extracellular space] + L-glutamate [cytosol]. 4-aminobutyrate/glutamate antiport, encoded by H284_RS0111525. MetaNetX MNXR31598.
- L-glutamate [extracellular space] + H+ [extracellular space] → L-glutamate [cytosol] + H+ [cytosol]. L-glutamate transport in via proton symport, encoded by H284_RS0118645.
- ATP [cytosol] + Glycyl-L-asparagine [extracellular space] + H2O [cytosol] → ADP [cytosol] + Glycyl-L-asparagine [cytosol] + H+ [cytosol] + phosphate [cytosol]. Glycyl-L-asparagine transport via ABC system, encoded by (H284_RS0108115 or H284_RS0113730) or (H284_RS0100820 or H284_RS0112120 or H284_RS0117750) or (H284_RS0113735 or H284_RS0108120) or (H284_RS0105100 or H284_RS0108130) or (H284_RS20035 or H284_RS0106375 or H284_RS0112110 or H284_RS0117740 or H284_RS0113745 or H284_RS0113130). MetaNetX MNXR66738.
- ATP [cytosol] + Glycyl-L-aspartate [extracellular space] + H2O [cytosol] → ADP [cytosol] + Glycyl-L-aspartate [cytosol] + H+ [cytosol] + phosphate [cytosol]. Glycyl-L-aspartate transport via ABC system, encoded by (H284_RS0108115 or H284_RS0113730) or (H284_RS0117750 or H284_RS0112120 or H284_RS0100820) or (H284_RS0108120 or H284_RS0113735) or (H284_RS0108130 or H284_RS0105100) or (H284_RS0112110 or H284_RS0106375 or H284_RS20035 or H284_RS0113130 or H284_RS0117740 or H284_RS0113745). MetaNetX MNXR66732.
- ATP [cytosol] + glycine betaine [extracellular space] + H2O [cytosol] → ADP [cytosol] + glycine betaine [cytosol] + H+ [cytosol] + phosphate [cytosol]. Glycine betaine transport via ABC system, encoded by H284_RS0101095 or H284_RS0101080 or H284_RS0101085. MetaNetX MNXR2744.
- ATP [cytosol] + Glycerol 3-phosphate [extracellular space] + H2O [cytosol] → ADP [cytosol] + Glycerol 3-phosphate [cytosol] + H+ [cytosol] + phosphate [cytosol]. sn-Glycerol 3-phosphate transport via ABC system (EC 3.6.3.20), encoded by H284_RS0116145 or H284_RS0104055. MetaNetX MNXR2750.
- ATP [cytosol] + Gly-Cys [extracellular space] + H2O [cytosol] → ADP [cytosol] + Gly-Cys [cytosol] + H+ [cytosol] + phosphate [cytosol]. Gly-Cys ABC transporter, encoded by (H284_RS0113730 or H284_RS0108115) or (H284_RS0100820 or H284_RS0112120 or H284_RS0117750) or (H284_RS0108120 or H284_RS0113735) or (H284_RS0105100 or H284_RS0108130) or (H284_RS0117740 or H284_RS0113745 or H284_RS0113130 or H284_RS20035 or H284_RS0112110 or H284_RS0106375). MetaNetX MNXR29608.
- Glycerol [cytosol] ⇌ Glycerol [extracellular space]. Glycerol Transport via Channel, encoded by H284_RS0105660. MetaNetX MNXR100343.
- ATP [cytosol] + Glycyl-L-glutamine [extracellular space] + H2O [cytosol] → ADP [cytosol] + Glycyl-L-glutamine [cytosol] + H+ [cytosol] + phosphate [cytosol]. Glycyl-L-glutamine transport via ABC system, encoded by (H284_RS0113730 or H284_RS0108115) or (H284_RS0100820 or H284_RS0117750 or H284_RS0112120) or (H284_RS0108120 or H284_RS0113735) or (H284_RS0105100 or H284_RS0108130) or (H284_RS0113130 or H284_RS0117740 or H284_RS0113745 or H284_RS0112110 or H284_RS0106375 or H284_RS20035). MetaNetX MNXR66739.
- ATP [cytosol] + Glycyl-L-glutamate [extracellular space] + H2O [cytosol] → ADP [cytosol] + Glycyl-L-glutamate [cytosol] + H+ [cytosol] + phosphate [cytosol]. Glycyl-L-glutamate transport via ABC system, encoded by (H284_RS0108115 or H284_RS0113730) or (H284_RS0100820 or H284_RS0112120 or H284_RS0117750) or (H284_RS0108120 or H284_RS0113735) or (H284_RS0105100 or H284_RS0108130) or (H284_RS20035 or H284_RS0106375 or H284_RS0112110 or H284_RS0113745 or H284_RS0117740 or H284_RS0113130). MetaNetX MNXR66729.
- Glycylleucine [extracellular space] + H+ [extracellular space] → Glycylleucine [cytosol] + H+ [cytosol]. Transport of Glycylleucine by the Apical Pept1 Amino Acid Transporters, encoded by (H284_RS0113730 or H284_RS0108115) or (H284_RS0100820 or H284_RS0117750 or H284_RS0112120) or (H284_RS0108120 or H284_RS0113735) or (H284_RS0105100 or H284_RS0108130) or (H284_RS20035 or H284_RS0112110 or H284_RS0106375 or H284_RS0117740 or H284_RS0113745 or H284_RS0113130). MetaNetX MNXR100350.
- ATP [cytosol] + Glycyl-L-methionine [extracellular space] + H2O [cytosol] → ADP [cytosol] + Glycyl-L-methionine [cytosol] + H+ [cytosol] + phosphate [cytosol]. Glycyl-L-methionine transport via ABC system, encoded by (H284_RS0108115 or H284_RS0113730) or (H284_RS0100820 or H284_RS0117750 or H284_RS0112120) or (H284_RS0108120 or H284_RS0113735) or (H284_RS0105100 or H284_RS0108130) or (H284_RS0113130 or H284_RS0117740 or H284_RS0113745 or H284_RS0112110 or H284_RS0106375 or H284_RS20035). MetaNetX MNXR66730.
- ATP [cytosol] + Glycylphenylalanine [extracellular space] + H2O [cytosol] → ADP [cytosol] + Glycylphenylalanine [cytosol] + H+ [cytosol] + phosphate [cytosol]. Glycyl-L-phenylalanine transport via ABC system, encoded by (H284_RS0113730 or H284_RS0108115) or (H284_RS0112120 or H284_RS0117750 or H284_RS0100820) or (H284_RS0108120 or H284_RS0113735) or (H284_RS0105100 or H284_RS0108130) or (H284_RS0113130 or H284_RS0117740 or H284_RS0113745 or H284_RS0112110 or H284_RS0106375 or H284_RS20035). MetaNetX MNXR29610.
- ATP [cytosol] + Glycylproline [extracellular space] + H2O [cytosol] → ADP [cytosol] + Glycylproline [cytosol] + H+ [cytosol] + phosphate [cytosol]. Glycyl-L-proline transport via ABC system, encoded by (H284_RS0108115 or H284_RS0113730) or (H284_RS0100820 or H284_RS0112120 or H284_RS0117750) or (H284_RS0113735 or H284_RS0108120) or (H284_RS0105100 or H284_RS0108130) or (H284_RS0113130 or H284_RS0117740 or H284_RS0113745 or H284_RS0112110 or H284_RS0106375 or H284_RS20035). MetaNetX MNXR27780.
- ATP [cytosol] + Glycyl-L-tyrosine [extracellular space] + H2O [cytosol] → ADP [cytosol] + Glycyl-L-tyrosine [cytosol] + H+ [cytosol] + phosphate [cytosol]. Glycyl-L-tyrosine transport via ABC system, encoded by (H284_RS0113730 or H284_RS0108115) or (H284_RS0112120 or H284_RS0117750 or H284_RS0100820) or (H284_RS0113735 or H284_RS0108120) or (H284_RS0105100 or H284_RS0108130) or (H284_RS0112110 or H284_RS0106375 or H284_RS20035 or H284_RS0113130 or H284_RS0117740 or H284_RS0113745). MetaNetX MNXR29611.
- H2O [extracellular space] ⇌ H2O [cytosol]. H2O Transport via Diffusion, no gene assigned. MetaNetX MNXR98641.
- ATP [cytosol] + H2O [cytosol] + Protoheme [extracellular space] → ADP [cytosol] + H+ [cytosol] + Protoheme [cytosol] + phosphate [cytosol]. Heme transport via ABC system (EC 3.6.3.41), no gene assigned. MetaNetX MNXR76153.
- ATP [cytosol] + H2O [cytosol] + hexanesulfonate [extracellular space] → ADP [cytosol] + H+ [cytosol] + hexanesulfonate [cytosol] + phosphate [cytosol]. hexanesulfonate transport via ABC system, encoded by H284_RS0112895 and H284_RS0112905 and H284_RS0112900. MetaNetX MNXR79916.
- ATP [cytosol] + H2O [cytosol] + Hg2+ [cytosol] → ADP [cytosol] + H+ [cytosol] + Hg2+ [extracellular space] + phosphate [cytosol]. Mercury (Hg+2) ABC transporter, encoded by H284_RS0102415 or H284_RS0111915 or H284_RS0114375. MetaNetX MNXR2956.
- ATP [cytosol] + H2O [cytosol] + L-histidine [extracellular space] → ADP [cytosol] + H+ [cytosol] + L-histidine [cytosol] + phosphate [cytosol]. L-histidine transport via ABC system (EC 3.6.3.21), encoded by H284_RS0109140. MetaNetX MNXR2971.
- Hypoxanthine [extracellular space] ⇌ Hypoxanthine [cytosol]. Hypoxanthine Transport, encoded by H284_RS0103465. MetaNetX MNXR100749.
- ATP [cytosol] + H2O [cytosol] + L-isoleucine [extracellular space] → ADP [cytosol] + H+ [cytosol] + L-isoleucine [cytosol] + phosphate [cytosol]. L-isoleucine transport via ABC system, encoded by H284_RS0102190 or H284_RS0102210 or H284_RS0102200 or H284_RS0102195 or H284_RS0102205. MetaNetX MNXR3094.
- H+ + Indolepyruvate ⇌ CO2 + indol-3-ylacetaldehyde in the cytosol. Indole-3-pyruvate decarboxylase (EC 4.1.1.43, 4.1.1.74), encoded by H284_RS0113595 or H284_RS0104830. MetaNetX MNXR3106.
- ATP [cytosol] + H2O [cytosol] + Isethionic acid [extracellular space] → ADP [cytosol] + H+ [cytosol] + Isethionic acid [cytosol] + phosphate [cytosol]. isethionate transport via ABC system, encoded by H284_RS0112900 and H284_RS0112895 and H284_RS0112905. MetaNetX MNXR3136.
- ATP [cytosol] + H2O [cytosol] + Lactose [extracellular space] → ADP [cytosol] + H+ [cytosol] + Lactose [cytosol] + phosphate [cytosol]. lactose transport via ABC system (import), encoded by (H284_RS0111200 or H284_RS0104505) and H284_RS0104500 and H284_RS0104510. MetaNetX MNXR3207.
- L-cysteate(1-) [extracellular space] + ATP [cytosol] + H2O [cytosol] → L-cysteate(1-) [cytosol] + ADP [cytosol] + H+ [cytosol] + phosphate [cytosol]. L-cysteate transport via ABC system, encoded by H284_RS0112900 and H284_RS0112905 and H284_RS0112895. MetaNetX MNXR27800.
- ATP [cytosol] + H2O [cytosol] + L-leucine [extracellular space] → ADP [cytosol] + H+ [cytosol] + L-leucine [cytosol] + phosphate [cytosol]. L-leucine transport via ABC system, encoded by H284_RS0102190 or H284_RS0102210 or H284_RS0102200 or H284_RS0102195 or H284_RS0102205. MetaNetX MNXR3222.
- ATP [cytosol] + H2O [cytosol] + Maltohexaose [extracellular space] → ADP [cytosol] + H+ [cytosol] + Maltohexaose [cytosol] + phosphate [cytosol]. maltohexaose transport via ABC system, encoded by (H284_RS0106565 or H284_RS0114180 or H284_RS0101320) or (H284_RS0117050 or H284_RS0114780 or H284_RS0117635 or H284_RS0106570 or H284_RS0107885 or H284_RS0115755) or (H284_RS0106205 or H284_RS0114770 or H284_RS0106560 or H284_RS0114185). MetaNetX MNXR55687.
- ATP [cytosol] + H2O [cytosol] + maltotriose [extracellular space] → ADP [cytosol] + H+ [cytosol] + maltotriose [cytosol] + phosphate [cytosol]. Maltotriose transport via ABC system (EC 3.6.3), encoded by (H284_RS0114780 or H284_RS0117050 or H284_RS0106570 or H284_RS0117635 or H284_RS0115755 or H284_RS0107885) and (H284_RS0114770 or H284_RS0106205 or H284_RS0114185 or H284_RS0106560) and unknown gene and (H284_RS0106565 or H284_RS0114180 or H284_RS0101320). MetaNetX MNXR55689.
- ATP [cytosol] + H2O [cytosol] + Maltose [extracellular space] → ADP [cytosol] + H+ [cytosol] + Maltose [cytosol] + phosphate [cytosol]. maltose transport via ABC system (EC 3.6.3.19), encoded by ((H284_RS0110475 or H284_RS0107200) and H284_RS0106155 and H284_RS0104585) or ((H284_RS0111200 or H284_RS0104505) and H284_RS0104500 and H284_RS0104510) or ((H284_RS0114180 or H284_RS0101320 or H284_RS0106565) and (H284_RS0107885 or H284_RS0115755 or H284_RS0114780 or H284_RS0117050 or H284_RS0106570 or H284_RS0117635) and (H284_RS0114770 or H284_RS0106205 or H284_RS0114185 or H284_RS0106560)). MetaNetX MNXR3403.
- Maltose [extracellular space] + Phosphoenolpyruvate [cytosol] → Maltose 6-phosphate [cytosol] + Pyruvate [cytosol]. maltose transport via PEP:Pyr PTS, encoded by H284_RS0109895 and unknown genes. MetaNetX MNXR3404.
- ATP [cytosol] + H2O [cytosol] + mannotriose (beta-1,4) [extracellular space] → ADP [cytosol] + H+ [cytosol] + mannotriose (beta-1,4) [cytosol] + phosphate [cytosol]. mannotriose transport via ABC transporter, no gene assigned.
- ATP [cytosol] + H2O [cytosol] + L-methionyl-L-alanine [extracellular space] → ADP [cytosol] + H+ [cytosol] + L-methionyl-L-alanine [cytosol] + phosphate [cytosol]. L-methionyl-L-alanine transport via ABC system, encoded by (H284_RS0108115 or H284_RS0113730) or (H284_RS0112120 or H284_RS0117750 or H284_RS0100820) or (H284_RS0108120 or H284_RS0113735) or (H284_RS0105100 or H284_RS0108130) or (H284_RS0113745 or H284_RS0117740 or H284_RS0113130 or H284_RS20035 or H284_RS0112110 or H284_RS0106375). MetaNetX MNXR79907.
- ATP [cytosol] + H2O [cytosol] + D-Methionine [extracellular space] → ADP [cytosol] + H+ [cytosol] + D-Methionine [cytosol] + phosphate [cytosol]. D-methionine transport via ABC system, encoded by unknown gene and H284_RS0118085 and H284_RS0118075. MetaNetX MNXR3489.
- ATP [cytosol] + H2O [cytosol] + L-Methionine Sulfoxide [extracellular space] → ADP [cytosol] + H+ [cytosol] + L-Methionine Sulfoxide [cytosol] + phosphate [cytosol]. L-methionine S-oxide transport via ABC system, encoded by H284_RS0118085 and unknown gene and H284_RS0118075. MetaNetX MNXR3496.
- ATP [cytosol] + H2O [cytosol] + L-methionine-R-sulfoxide [extracellular space] → ADP [cytosol] + H+ [cytosol] + L-methionine-R-sulfoxide [cytosol] + phosphate [cytosol]. L-methionine R-oxide transport via ABC system, encoded by H284_RS0118085 and unknown gene and H284_RS0118075. MetaNetX MNXR27805.
- ATP [cytosol] + H2O [cytosol] + L-methionine [extracellular space] → ADP [cytosol] + H+ [cytosol] + L-methionine [cytosol] + phosphate [cytosol]. L-methionine transport via ABC system, encoded by H284_RS0118075 and unknown gene and H284_RS0118085. MetaNetX MNXR3503.
- Menaquinone 7 [extracellular space] → Menaquinone 7 [cytosol]. Menaquinone secretion (menaquinone 7), no gene assigned. MetaNetX MNXR80882.
- D-Mannitol [extracellular space] + Phosphoenolpyruvate [cytosol] → D-Mannitol 1-phosphate [cytosol] + Pyruvate [cytosol]. mannitol transport via PEP:Pyr PTS, encoded by H284_RS0109895 and H284_RS0109900 and unknown gene and H284_RS0109900 and H284_RS0109905. MetaNetX MNXR38088.
- H+ [extracellular space] + Mn2+ [extracellular space] → H+ [cytosol] + Mn2+ [cytosol]. manganese transport in via proton symport, encoded by H284_RS0111435 or H284_RS0106545. MetaNetX MNXR69476.
- ATP [cytosol] + H2O [cytosol] + 3-(n-Morpholino)Propanesulfonic Acid [extracellular space] → ADP [cytosol] + H+ [cytosol] + 3-(n-Morpholino)Propanesulfonic Acid [cytosol] + phosphate [cytosol]. MOPS transport via ABC system, encoded by H284_RS0112905 and H284_RS0112895 and H284_RS0112900. MetaNetX MNXR79918.
- ATP [cytosol] + H2O [cytosol] + methanesulfonate [extracellular space] → ADP [cytosol] + H+ [cytosol] + methanesulfonate [cytosol] + phosphate [cytosol]. methanesulfonate transport via ABC system (periplasm), encoded by H284_RS0112900 and H284_RS0112895 and H284_RS0112905. MetaNetX MNXR3635.
- H+ [extracellular space] + Sodium [cytosol] ⇌ H+ [cytosol] + Sodium [extracellular space]. Sodium Proton Antiporter (H:Na Is 1:1), encoded by H284_RS0115565 or (H284_RS0104425 or H284_RS0117120) or (H284_RS0106490 or H284_RS0105510 or H284_RS0107260 or H284_RS0109605) or (unknown gene and (H284_RS0107260 or H284_RS0109605 or H284_RS0105510 or H284_RS0106490)). MetaNetX MNXR101803.
- Ammonium [extracellular space] ⇌ Ammonium [cytosol]. Transport of Ammonium ion (EC 3.2.1.18), no gene assigned. MetaNetX MNXR82602.
- O2 [extracellular space] → O2 [cytosol]. O2 transport in via diffusion, no gene assigned.
- H+ [extracellular space] + octadecanoate (n-C18:0) [extracellular space] → H+ [cytosol] + octadecanoate (n-C18:0) [cytosol]. Octadecanoate transport via proton symport, no gene assigned. MetaNetX MNXR3943.
- octadecanoate (n-C18:0) [extracellular space] ⇌ octadecanoate (n-C18:0) [cytosol]. Fatty Acid Transport via Diffusion, no gene assigned. MetaNetX MNXR3942.
- oxalate(2-) [cytosol] → oxalate(2-) [extracellular space]. Oxalate secretion by diffusion, no gene assigned.
- ATP [cytosol] + H2O [cytosol] + Lead [cytosol] → ADP [cytosol] + H+ [cytosol] + Lead [extracellular space] + phosphate [cytosol]. Lead (Pb+2) ABC transporter, encoded by H284_RS0102415 or H284_RS0111915 or H284_RS0114375. MetaNetX MNXR94339.
- ATP [cytosol] + H2O [cytosol] + phosphate [extracellular space] → ADP [cytosol] + H+ [cytosol] + 2 phosphate [cytosol]. phosphate transport via ABC system (EC 3.6.3.27), encoded by H284_RS0116010 and H284_RS0116015 and H284_RS0116000 and H284_RS0116005. MetaNetX MNXR4293.
- H+ [extracellular space] + phosphate [extracellular space] ⇌ H+ [cytosol] + phosphate [cytosol]. Transport of Orthophosphate (EC 3.2.1.18), encoded by H284_RS0103490 or H284_RS0115705. MetaNetX MNXR4295.
- H+ [cytosol] + Diphosphate [cytosol] → H+ [extracellular space] + Diphosphate [extracellular space]. Diphosphate export via proton symport, encoded by H284_RS0115705 or H284_RS0103490. MetaNetX MNXR29077.
- ATP [cytosol] + H2O [cytosol] + L-proline [extracellular space] → ADP [cytosol] + H+ [cytosol] + phosphate [cytosol] + L-proline [cytosol]. L-proline transport via ABC system, encoded by H284_RS0101095 or H284_RS0101080. MetaNetX MNXR4453.
- ATP [cytosol] + H2O [cytosol] + Putrescine [extracellular space] → ADP [cytosol] + H+ [cytosol] + phosphate [cytosol] + Putrescine [cytosol]. Putrescine-ABC transport (EC 3.6.3.31), encoded by H284_RS0107855 and H284_RS0101190 and H284_RS0107860 and H284_RS0101195 and H284_RS0101200 and H284_RS0107865 and H284_RS0107870. MetaNetX MNXR29076.
- H+ [extracellular space] + Riboflavin [extracellular space] ⇌ H+ [cytosol] + Riboflavin [cytosol]. riboflavin transport in via proton symport reversible, no gene assigned. MetaNetX MNXR4624.
- Phosphoenolpyruvate [cytosol] + Salicin [extracellular space] → Pyruvate [cytosol] + Salicin 6-phosphate [cytosol]. salicin transport via PEP:Pyr PTS, encoded by unknown genes and H284_RS0109895 and unknown genes. MetaNetX MNXR55898.
- Phosphoenolpyruvate [cytosol] + D-glucitol [extracellular space] → Pyruvate [cytosol] + D-Sorbitol 6-phosphate [cytosol]. D sorbitol transport via PEPPyr PTS, encoded by unknown genes and H284_RS0109895. MetaNetX MNXR4785.
- H+ [extracellular space] + L-serine [extracellular space] ⇌ H+ [cytosol] + L-serine [cytosol]. L-serine reversible transport via proton symport, no gene assigned. MetaNetX MNXR104352.
- H+ [extracellular space] + sulfate [extracellular space] ⇌ H+ [cytosol] + sulfate [cytosol]. sulfate transport in via proton symport, encoded by H284_RS0100305 or H284_RS0100325 or H284_RS0114750. MetaNetX MNXR4870.
- ATP [cytosol] + H2O [cytosol] + Spermidine [extracellular space] → ADP [cytosol] + H+ [cytosol] + phosphate [cytosol] + Spermidine [cytosol]. spermidine transport via ABC system (EC 3.6.3.31), encoded by H284_RS0107870 and H284_RS0101200 and H284_RS0107865 and H284_RS0107855 and H284_RS0107860 and H284_RS0101190 and H284_RS0101195. MetaNetX MNXR29075.
- ATP [cytosol] + H2O [cytosol] + Stachyose [extracellular space] → ADP [cytosol] + H+ [cytosol] + phosphate [cytosol] + Stachyose [cytosol]. stachyose transport via ABC system (import), no gene assigned.
- H+ [extracellular space] + Succinate [extracellular space] ⇌ H+ [cytosol] + Succinate [cytosol]. succinate transport via proton symport, no gene assigned. MetaNetX MNXR4949.
- Phosphoenolpyruvate [cytosol] + Sucrose [extracellular space] → Pyruvate [cytosol] + Sucrose 6-phosphate [cytosol]. sucrose transport via PEP:Pyr PTS (EC 2.7.1.69), encoded by unknown gene and H284_RS0109895 and unknown genes. MetaNetX MNXR4963.
- ATP [cytosol] + H2O [cytosol] + sulfoacetate [extracellular space] → ADP [cytosol] + H+ [cytosol] + phosphate [cytosol] + sulfoacetate [cytosol]. sulfoacetate transport via ABC system, encoded by H284_RS0112900 and H284_RS0112895 and H284_RS0112905. MetaNetX MNXR4964.
- ATP [cytosol] + H2O [cytosol] + sulfate [extracellular space] → ADP [cytosol] + H+ [cytosol] + phosphate [cytosol] + sulfate [cytosol]. sulfate transport via ABC system (EC 3.6.3.25), encoded by unknown genes and H284_RS0117345 and unknown gene. MetaNetX MNXR4968.
- ATP [cytosol] + H2O [cytosol] + Taurine [extracellular space] → ADP [cytosol] + H+ [cytosol] + phosphate [cytosol] + Taurine [cytosol]. taurine transport via ABC system (EC 3.6.3.36), encoded by H284_RS0112900 and H284_RS0112895 and H284_RS0112905. MetaNetX MNXR4988.
- ATP [cytosol] + H2O [cytosol] + Thiamin [extracellular space] → ADP [cytosol] + H+ [cytosol] + phosphate [cytosol] + Thiamin [cytosol]. thiamine transport via ABC system, encoded by (H284_RS0117340 and unknown genes or ((H284_RS0101840 or H284_RS0112140) and (H284_RS0101835 or H284_RS0112145) and unknown gene). MetaNetX MNXR5051.
- H+ [cytosol] + Thiamin [extracellular space] ⇌ H+ [extracellular space] + Thiamin [cytosol]. Thiamine Transport in via Proton Antiport, encoded by H284_RS0107455 or H284_RS0103665 or H284_RS0115800 or H284_RS20045. MetaNetX MNXR104829.
- Phosphoenolpyruvate [cytosol] + Trehalose [extracellular space] → Pyruvate [cytosol] + alpha,alpha-Trehalose 6-phosphate [cytosol]. trehalose transport via PEP:Pyr PTS (EC 2.7.1.69), encoded by unknown gene and H284_RS0109895 and unknown genes. MetaNetX MNXR5126.
- ATP [cytosol] + H2O [cytosol] + thiosulfate(2-) [extracellular space] → ADP [cytosol] + H+ [cytosol] + phosphate [cytosol] + thiosulfate(2-) [cytosol]. thiosulfate transport via ABC system (EC 3.6.3.25), encoded by H284_RS0117345. MetaNetX MNXR5156.
- H+ [extracellular space] + L-tyrosine [extracellular space] ⇌ H+ [cytosol] + L-tyrosine [cytosol]. L-tyrosine reversible transport via proton symport, no gene assigned. MetaNetX MNXR5180.
- H+ [extracellular space] + uracil [extracellular space] ⇌ H+ [cytosol] + uracil [cytosol]. uracil transport in via proton symport reversible, encoded by (H284_RS0115800 or H284_RS20045 or H284_RS0107455 or H284_RS0103665) or H284_RS0103470. MetaNetX MNXR5294.
- ATP [cytosol] + H2O [cytosol] + L-valine [extracellular space] → ADP [cytosol] + H+ [cytosol] + phosphate [cytosol] + L-valine [cytosol]. L-valine transport via ABC system, encoded by H284_RS0102190 or H284_RS0102210 or H284_RS0102200 or H284_RS0102195 or H284_RS0102205. MetaNetX MNXR5322.
- L-glutamate [extracellular space] + Sodium [extracellular space] → L-glutamate [cytosol] + Sodium [cytosol]. Major Facilitator (Mfs) Tcdb:2.A.18.6.3, encoded by H284_RS0118645.
- L-arginine [extracellular space] + Ornithine [cytosol] ⇌ L-arginine [cytosol] + Ornithine [extracellular space]. Y+Lat2 Utilized Transport, encoded by H284_RS0112010. MetaNetX MNXR30738.
- Chloride [extracellular space] ⇌ Chloride [cytosol]. Major Facilitator(MFS) TCDB:2.A.1.14.6, encoded by H284_RS0101545. MetaNetX MNXR1218.
- ATP [cytosol] + Cu2+ [extracellular space] + H2O [cytosol] → ADP [cytosol] + Cu2+ [cytosol] + H+ [cytosol] + phosphate [cytosol]. Copper transport via ABC system (EC 3.6.3.4), encoded by H284_RS0102415 or H284_RS0111915 or H284_RS0114375. MetaNetX MNXR19990.
- ATP [cytosol] + Cu2+ [cytosol] + H2O [cytosol] → ADP [cytosol] + Cu2+ [extracellular space] + H+ [cytosol] + phosphate [cytosol]. Copper export via ATPase (EC 3.6.3, 3.6.3.4), encoded by H284_RS0114375 or H284_RS0111915 or H284_RS0102415. MetaNetX MNXR19990.
- D-Glutamate [extracellular space] + H+ [cytosol] + D-Mannose [cytosol] ⇌ D-Glutamate [cytosol] + H+ [extracellular space] + D-Mannose [extracellular space]. glucose/mannose:H+ permease, encoded by H284_RS0102055.
- D-Mannose [extracellular space] + Phosphoenolpyruvate [cytosol] → D-Mannose 6-phosphate [cytosol] + Pyruvate [cytosol]. D-mannose transport via PEP:Pyr PTS, encoded by H284_RS0109895 and unknown genes. MetaNetX MNXR3429.
- H+ [extracellular space] + D-Mannose [extracellular space] ⇌ H+ [cytosol] + D-Mannose [cytosol]. D-mannose transport in via proton symport reversible, encoded by H284_RS0102055. MetaNetX MNXR3431.
- ATP [cytosol] + H2O [cytosol] + magnesium [extracellular space] → ADP [cytosol] + H+ [cytosol] + magnesium [cytosol] + phosphate [cytosol]. magnesium transport via ABC system (EC 3.6.3.2), no gene assigned. MetaNetX MNXR3513.
- magnesium [cytosol] ⇌ magnesium [extracellular space]. magnesium transport in/out via permease (no H+), encoded by H284_RS0105585 or H284_RS0112690. MetaNetX MNXR3516.
- ATP [cytosol] + H2O [cytosol] + D-ribose [cytosol] → ADP [cytosol] + H+ [cytosol] + phosphate [cytosol] + D-ribose [extracellular space]. D-ribose transport out via ABC system, encoded by H284_RS0114700 and (H284_RS0114710 or H284_RS0105565 or H284_RS0105570) and unknown genes. MetaNetX MNXR69860.
- ATP [cytosol] + H2O [cytosol] + D-ribose [extracellular space] → ADP [cytosol] + H+ [cytosol] + phosphate [cytosol] + D-ribose [cytosol]. D-ribose transport via ABC system (EC 3.6.3.17), encoded by unknown genes and H284_RS0114700 and (H284_RS0105570 or H284_RS0114710 or H284_RS0105565). MetaNetX MNXR69860.

Genes: H284_RS0109895, H284_RS0113730, H284_RS0108115, H284_RS0100820, H284_RS0112120, H284_RS0117750, H284_RS0108120, H284_RS0113735, H284_RS0108130, H284_RS0105100, H284_RS20035, H284_RS0112110, H284_RS0106375, H284_RS0117740, H284_RS0113745, H284_RS0113130, H284_RS0107455, H284_RS0103665, H284_RS0115800, H284_RS20045, H284_RS0104585, H284_RS0106155, H284_RS0110475, H284_RS0107200, H284_RS0107385, H284_RS0109650, H284_RS0110080, H284_RS0107380, H284_RS0110075, H284_RS0107375, H284_RS0102735, H284_RS0114940, H284_RS0112900, H284_RS0112905, H284_RS0112895, H284_RS0115925, H284_RS0111915, H284_RS0114375, H284_RS0102415, H284_RS0113820, H284_RS0103025, H284_RS0109885, H284_RS0105585, H284_RS0112690, H284_RS0105565, H284_RS0114710, H284_RS0105570, H284_RS0114700, H284_RS0102055, H284_RS0117780, H284_RS0111405, H284_RS0117775, H284_RS0111400, H284_RS0116075, H284_RS0116070, H284_RS0116080, H284_RS0103985, H284_RS0111525, H284_RS0118645, H284_RS0101095, H284_RS0101080, H284_RS0101085, H284_RS0116145, H284_RS0104055, H284_RS0105660, H284_RS0109140, H284_RS0111785, H284_RS0111780, H284_RS0111790, H284_RS0103465, H284_RS0102190, H284_RS0102210, H284_RS0102200, H284_RS0102195, H284_RS0102205, H284_RS0113595, H284_RS0104830, H284_RS0108430, H284_RS0108435, H284_RS0111200, H284_RS0104505, H284_RS0104500, H284_RS0104510, H284_RS0106565, H284_RS0114180, H284_RS0101320, H284_RS0117050, H284_RS0114780, H284_RS0117635, H284_RS0106570, H284_RS0107885, H284_RS0115755, H284_RS0106205, H284_RS0114770, H284_RS0106560, H284_RS0114185, H284_RS0118085, H284_RS0118075, H284_RS0109900, H284_RS0109905, H284_RS0111435, H284_RS0106545, H284_RS0115565, H284_RS0104425, H284_RS0117120, H284_RS0106490, H284_RS0105510, H284_RS0107260, H284_RS0109605, H284_RS0116010, H284_RS0116015, H284_RS0116000, H284_RS0116005, H284_RS0103490, H284_RS0115705, H284_RS0107855, H284_RS0101190, H284_RS0107860, H284_RS0101195, H284_RS0101200, H284_RS0107865, H284_RS0107870, H284_RS0100305, H284_RS0100325, H284_RS0114750, H284_RS0117345, H284_RS0117340, H284_RS0101840, H284_RS0112140, H284_RS0101835, H284_RS0112145, H284_RS0103470, H284_RS0110620, H284_RS0110615, H284_RS0110610, H284_RS0112010, H284_RS0101545

Subsystem: Transport, extracellular